One subsystem of EMBL GEMs Mycobacterium elephantis Lipa, a genome-scale metabolic model of Mycobacterium elephantis Lipa: 6 reactions and 7 genes.
The model file names no subsystems; reactions are grouped by the subsystem or pathway that their identifiers have in BiGG, VMH, KEGG or MetaCyc, so a group may be only a fragment of its pathway.

- L-Lysine + O2 → CO2 + H+ + H2O + 5-Aminopentanamide in the cytosol. Lysine oxygenase (EC 1.13.12.2), encoded by WP_046752770.1.
- H2O + 5-Aminopentanamide → 5-Aminopentanoate + Ammonia in the cytosol. APENTAMAH (EC 3.5.1.30), encoded by WP_082944516.1.
- 2-Oxoglutarate + 5-Aminopentanoate ⇌ L-Glutamate + 5-Oxopentanoate in the cytosol. 5-aminopentanoate:2-oxoglutarate aminotransferase (EC 2.6.1.48), encoded by WP_046750709.1.
- H2O + NAD+ + 5-Oxopentanoate → 2 H+ + NADH + Glutarate in the cytosol. Glutarate-semialdehyde:NAD+ oxidoreductase (EC 1.2.1.20), encoded by ABQF28_RS23655 [WP_003882601_1] or WP_046750708.1.
- ATP + CoA + Glutarate → ADP + Phosphate + Glutaryl-CoA in the cytosol. Glutaryl-CoA synthetase (EC 6.2.1.6), no gene assigned.
- FAD + H+ + Glutaryl-CoA → Crotonoyl-CoA + CO2 + FADH2 in the cytosol. Glutaryl-CoA dehydrogenase (citosol) (EC 1.3.99.7), encoded by WP_046750146.1 or WP_046754194.1.

Genes: WP_082944516.1, WP_046750709.1, WP_046750146.1, WP_046754194.1, WP_046752770.1, ABQF28_RS23655, WP_046750708.1

Subsystem: Lysine metabolism